# Lysine biosynthesis - Endomicrobium proavitum
KEGG pathway epo00300
Organism: Endomicrobium proavitum (Prokaryotes > Bacteria > Elusimicrobiota > Endomicrobium)
Projected from a reference pathway through KEGG orthologs, so not all of it need apply to this organism.
Class: Metabolism > Amino acid metabolism

Lysine biosynthesis, DAP aminotransferase pathway, aspartate => lysine (module M00527, complete in this genome)
1. L-Aspartate => 4-Phospho-L-aspartate. ATP + L-Aspartate <=> ADP + 4-Phospho-L-aspartate (R00480, EC 2.7.2.4). Catalysed by aspartate kinase: ask (Epro_1166).
2. 4-Phospho-L-aspartate => L-Aspartate 4-semialdehyde. L-Aspartate 4-semialdehyde + Orthophosphate + NADP+ <=> 4-Phospho-L-aspartate + NADPH + H+ (R02291, EC 1.2.1.11). Catalysed by aspartate-semialdehyde dehydrogenase: asd (Epro_0506).
3. L-Aspartate 4-semialdehyde => (2S,4S)-4-Hydroxy-2,3,4,5-tetrahydrodipicolinate. L-Aspartate 4-semialdehyde + Pyruvate <=> (2S,4S)-4-Hydroxy-2,3,4,5-tetrahydrodipicolinate + H2O (R10147, EC 4.3.3.7). Catalysed by 4-hydroxy-tetrahydrodipicolinate synthase: dapA (Epro_0761).
4. (2S,4S)-4-Hydroxy-2,3,4,5-tetrahydrodipicolinate => 2,3,4,5-Tetrahydrodipicolinate. 2,3,4,5-Tetrahydrodipicolinate + NAD+ + H2O <=> (2S,4S)-4-Hydroxy-2,3,4,5-tetrahydrodipicolinate + NADH + H+ (R04198, EC 1.17.1.8). Catalysed by 4-hydroxy-tetrahydrodipicolinate reductase: dapB (Epro_0755). Alternatively: 2,3,4,5-Tetrahydrodipicolinate + NADP+ + H2O <=> (2S,4S)-4-Hydroxy-2,3,4,5-tetrahydrodipicolinate + NADPH + H+ (R04199, EC 1.17.1.8). Catalysed by 4-hydroxy-tetrahydrodipicolinate reductase: dapB.
5. 2,3,4,5-Tetrahydrodipicolinate <=> LL-2,6-Diaminoheptanedioate. LL-2,6-Diaminoheptanedioate + 2-Oxoglutarate <=> 2,3,4,5-Tetrahydrodipicolinate + L-Glutamate + H2O (R07613, EC 2.6.1.83). Catalysed by LL-diaminopimelate aminotransferase: dapL (Epro_0753), yfdZ (Epro_1058).
6. LL-2,6-Diaminoheptanedioate <=> meso-2,6-Diaminoheptanedioate (R02735, EC 5.1.1.7). Catalysed by diaminopimelate epimerase: dapF (Epro_0762).
7. meso-2,6-Diaminoheptanedioate => L-Lysine. meso-2,6-Diaminoheptanedioate <=> L-Lysine + CO2 (R00451, EC 4.1.1.20). Catalysed by diaminopimelate decarboxylase: lysA (Epro_0763).

Further reactions
* N-Succinyl-2-L-amino-6-oxoheptanedioate <=> N-Succinyl-LL-2,6-diaminoheptanedioate. N-Succinyl-LL-2,6-diaminoheptanedioate + 2-Oxoglutarate <=> N-Succinyl-2-L-amino-6-oxoheptanedioate + L-Glutamate (R04475, EC 2.6.1.17). Catalysed by acetylornithine/N-succinyldiaminopimelate aminotransferase: argD (Epro_0771).
* meso-2,6-Diaminoheptanedioate => UDP-N-acetylmuramoyl-L-alanyl-gamma-D-glutamyl-meso-2,6-diaminopimelate. ATP + UDP-N-acetylmuramoyl-L-alanyl-D-glutamate + meso-2,6-Diaminoheptanedioate <=> ADP + Orthophosphate + UDP-N-acetylmuramoyl-L-alanyl-gamma-D-glutamyl-meso-2,6-diaminopimelate (R02788, EC 6.3.2.13). Catalysed by UDP-N-acetylmuramoyl-L-alanyl-D-glutamate--2,6-diaminopimelate ligase: murE (Epro_0296).
* UDP-N-acetylmuramoyl-L-alanyl-gamma-D-glutamyl-meso-2,6-diaminopimelate => UDP-N-acetylmuramoyl-L-alanyl-D-glutamyl-6-carboxy-L-lysyl-D-alanyl-D-alanine. ATP + UDP-N-acetylmuramoyl-L-alanyl-gamma-D-glutamyl-meso-2,6-diaminopimelate + D-Alanyl-D-alanine <=> ADP + Orthophosphate + UDP-N-acetylmuramoyl-L-alanyl-D-glutamyl-6-carboxy-L-lysyl-D-alanyl-D-alanine (R04617, EC 6.3.2.10). Catalysed by UDP-N-acetylmuramoyl-tripeptide--D-alanyl-D-alanine ligase: murF (Epro_0297).
* L-Homoserine <=> L-Aspartate 4-semialdehyde. L-Homoserine + NAD+ <=> L-Aspartate 4-semialdehyde + NADH + H+ (R01773, EC 1.1.1.3). Catalysed by homoserine dehydrogenase: hom (Epro_1057).
* L-Homoserine <=> L-Aspartate 4-semialdehyde. L-Homoserine + NADP+ <=> L-Aspartate 4-semialdehyde + NADPH + H+ (R01775, EC 1.1.1.3). Catalysed by homoserine dehydrogenase: hom.

Compounds on the reference map, across all species
Acetyl-CoA; 2-Oxoglutarate; L-Lysine; L-Aspartate; L-Homoserine; 2-Oxoadipate; L-Aspartate 4-semialdehyde; N6-(L-1,3-Dicarboxypropyl)-L-lysine; LL-2,6-Diaminoheptanedioate; meso-2,6-Diaminoheptanedioate; L-2-Aminoadipate; (R)-2-Hydroxybutane-1,2,4-tricarboxylate; 4-Phospho-L-aspartate; L-2-Amino-6-oxoheptanedioate; 2,3,4,5-Tetrahydrodipicolinate; (Z)-But-1-ene-1,2,4-tricarboxylate; L-2-Aminoadipate 6-semialdehyde; N6-Acetyl-LL-2,6-diaminoheptanedioate; N-Succinyl-LL-2,6-diaminoheptanedioate; N-Succinyl-2-L-amino-6-oxoheptanedioate; UDP-N-acetylmuramoyl-L-alanyl-gamma-D-glutamyl-meso-2,6-diaminopimelate; UDP-N-acetylmuramoyl-L-alanyl-D-glutamyl-6-carboxy-L-lysyl-D-alanyl-D-alanine; alpha-Aminoadipoyl-S-acyl enzyme; N-Acetyl-L-2-amino-6-oxopimelate; L-2-Aminoadipate adenylate; Homoisocitrate; L-Pyrrolysine; LysW-gamma-L-alpha-aminoadipate; LysW-gamma-L-alpha-aminoadipyl 6-phosphate; LysW-gamma-L-alpha-aminoadipate 6-semialdehyde; LysW-gamma-L-lysine; (2S,4S)-4-Hydroxy-2,3,4,5-tetrahydrodipicolinate; (2R,3R)-3-Methylornithine; (2R,3R)-3-Methylornithinyl-N6-lysine; (2R,3R)-3-Methylglutamyl-5-semialdehyde-N6-lysine

Modules complete in this genome
* Lysine biosynthesis, DAP aminotransferase pathway, aspartate => lysine (M00527)

Related pathways
* Glycolysis / Gluconeogenesis; Citrate cycle (TCA cycle); Alanine, aspartate and glutamate metabolism; Glycine, serine and threonine metabolism; Peptidoglycan biosynthesis; Pyruvate metabolism
